L-arginine degradation via AST pathway in Janthinobacterium agaricidamnosum

Class: Amino-acid degradation. Proteins placed by automatic annotation (unreviewed entries).

Sub-pathway: L-glutamate and succinate from L-arginine
Step 2 of 5: N-succinylarginine dihydrolase (EC 3.5.3.23). Genes: astB (D9M09_25045, A0A3G2EH10)
  N(2)-succinyl-L-arginine + 2 H2O + 2 H(+) = N(2)-succinyl-L-ornithine + 2 NH4(+) + CO2 [RHEA:19533]
Step 4 of 5: succinylglutamate-semialdehyde dehydrogenase (EC 1.2.1.71). Genes: astD (D9M09_25050, A0A3G2EFS3)
  N-succinyl-L-glutamate 5-semialdehyde + NAD(+) + H2O = N-succinyl-L-glutamate + NADH + 2 H(+) [RHEA:10812]
Step 5 of 5: succinylglutamate desuccinylase (EC 3.5.1.96). Genes: astE (D9M09_25035, A0A3G2EEV8)
  N-succinyl-L-glutamate + H2O = L-glutamate + succinate [RHEA:15169]
